EMBL GEMs Bacillus vietnamensis NBRC 101237: Nitrogen metabolism
Organism: Bacillus vietnamensis NBRC 101237
5 reactions and 2 genes.
The model file names no subsystems; reactions are grouped by the subsystem or pathway that their identifiers have in BiGG, VMH, KEGG or MetaCyc, so a group may be only a fragment of its pathway.

1. Nitrate reductase (Ubiquinol-8)
   Ubiquinol-8 [cytosol] + Nitrate [periplasm] => Ubiquinone-8 [cytosol] + H2O [periplasm] + Nitrite [periplasm]

2. Nitrite Reductase (Ubiquinole-8, periplasm)
   3 Ubiquinol-8 [cytosol] + 2 H+ [periplasm] + Nitrite [periplasm] => 3 Ubiquinone-8 [cytosol] + 2 H2O [periplasm] + Ammonium [periplasm]

3. Nitric oxide dioxygenase, EC 1.14.12.17
   NADH + 2 Nitric oxide + 2 O2 => H+ + NAD+ + 2 Nitrate  (cytosol)
   Genes: WP_061811284.1

4. Nitric oxide dioxygenase, EC 1.14.12.17
   NADPH + 2 Nitric oxide + 2 O2 => H+ + NADP+ + 2 Nitrate  (cytosol)
   Genes: WP_061811284.1

5. Ferredoxin-Nitrite Reductase, EC 1.7.7.1
   8 H+ + Nitrite + 6 Reduced ferredoxin => 2 H2O + Ammonium + 6 Oxidized ferredoxin  (cytosol)
   Genes: WP_061809231.1

Genes: WP_061811284.1, WP_061809231.1